# RNA degradation - Leuresthes tenuis (California grunion)
KEGG pathway ltu03018
Organism: Leuresthes tenuis (California grunion) (Eukaryotes > Animals > Fishes > other Teleostei)
Genes are placed on KEGG's reference pathway by orthology. The organism may not use every step.
Only part of this genome's gene assignments is listed here.
Class: Genetic Information Processing > Folding, sorting and degradation

[Genes]
  140268409: 6-phosphofructokinase 1 [K00850; EC 2.7.1.11]
  140272002: 6-phosphofructokinase 1 [K00850; EC 2.7.1.11]
  pfkpa (140284721): 6-phosphofructokinase 1 [K00850; EC 2.7.1.11]
  pfkmb (140303521): 6-phosphofructokinase 1 [K00850; EC 2.7.1.11]
  pfkla (140319516): 6-phosphofructokinase 1 [K00850; EC 2.7.1.11]
  pnpt1 (140312835): polyribonucleotide nucleotidyltransferase [K00962; EC 2.7.7.8]
  parn (140305739): poly(A)-specific ribonuclease [K01148; EC 3.1.13.4]
  hspa9 (140318459): molecular chaperone DnaK [K04043]
  hspd1 (140319743): chaperonin GroEL [K04077; EC 5.6.1.7]
  exosc1 (140305408): exosome complex component CSL4 [K07573]
  140274588: CCR4-NOT transcription complex subunit 3 [K12580]
  cnot3a (140316329): CCR4-NOT transcription complex subunit 3 [K12580]
  exosc8 (140279253): exosome complex component RRP43 [K12586]
  exosc6 (140306699): exosome complex component MTR3 [K12587]
  exosc10 (140272155): exosome complex exonuclease RRP6 [K12591; EC 3.1.13.-]
  mphosph6 (140306723): M-phase phosphoprotein 6, animal type [K12593]
  skic2 (140274627): antiviral helicase SKI2 [K12599; EC 5.6.2.6]
  skic3 (140310019): superkiller protein 3 [K12600]
  skic8 (140307418): WD repeat-containing protein 61 [K12602]
  cnot1 (140307671): CCR4-NOT transcription complex subunit 1 [K12604]
  140282674: CCR4-NOT transcription complex subunit 2 [K12605]
  cnot2 (140306858): CCR4-NOT transcription complex subunit 2 [K12605]
  patl1 (140305283): DNA topoisomerase 2-associated protein PAT1 [K12617]
  xrn2 (140266670): 5'-3' exoribonuclease 2 [K12619; EC 3.1.13.-]
  lsm3 (140302928): U6 snRNA-associated Sm-like protein LSm3 [K12622]
  lsm4 (140311731): U6 snRNA-associated Sm-like protein LSm4 [K12623]
  lsm5 (140284598): U6 snRNA-associated Sm-like protein LSm5 [K12624]
  lsm6 (140305047): U6 snRNA-associated Sm-like protein LSm6 [K12625]
  lsm7 (140311301): U6 snRNA-associated Sm-like protein LSm7 [K12626]
  lsm8 (140282708): U6 snRNA-associated Sm-like protein LSm8 [K12627]
  pabpc4 (140269993): polyadenylate-binding protein [K13126]
  pabpc1l (140272378): polyadenylate-binding protein [K13126]
  pabpc1b (140275495): polyadenylate-binding protein [K13126]
  pabpc1a (140316875): polyadenylate-binding protein [K13126]
  140271595: U8 snoRNA-decapping enzyme [K16855; EC 3.6.1.62, 3.6.1.64]
